MapMan bin: Enzyme classification > EC_3 hydrolases > EC_3.1 hydrolase acting on ester bond
Species: Brassica rapa
Database: MapMan bin assignment (PLAZA 5.0)
Identifier: 50.3.1
Parent bin: Enzyme classification > EC_3 hydrolases

Genes assigned to this bin (39):
- BraA01t00512Z
- BraA01t01235Z
- BraA01t01236Z
- BraA01t01752Z
- BraA01t01914Z
- BraA01t01915Z
- BraA01t04599Z
- BraA02t08305Z
- BraA03t10130Z
- BraA03t10834Z
- BraA03t10839Z
- BraA03t11074Z
- BraA03t11366Z
- BraA03t11549Z
- BraA03t13500Z
- BraA03t14136Z
- BraA04t15982Z
- BraA04t16571Z
- BraA04t17780Z
- BraA05t19229Z
- BraA05t21389Z
- BraA06t23752Z
- BraA06t25998Z
- BraA06t26048Z
- BraA06t27384Z
- BraA07t29632Z
- BraA07t30145Z
- BraA07t31089Z
- BraA08t32898Z
- BraA08t33295Z
- BraA08t33422Z
- BraA08t33489Z
- BraA08t35277Z
- BraA09t37900Z
- BraA09t38013Z
- BraA09t41800Z
- BraA09t42070Z
- BraA10t43690Z
- BraA10t44295Z
